A KEGG organism pathway
Organism: Pseudomonas alloputida (Prokaryotes > Bacteria > other Gammaproteobacteria > Pseudomonas)
Derived from the reference map by orthology, which does not show that the pathway is active here.

Reaction sequence 1:
Step 1: Acetyl-CoA + Oxaloacetate <=> Citrate. Citrate + CoA <=> Acetyl-CoA + H2O + Oxaloacetate (R00351, EC 2.3.3.1, 2.3.3.5). Catalysed by citrate synthase: gltA (LU682_009140); 2-methylcitrate synthase: prpC (LU682_019300).
Step 2: Citrate <=> cis-Aconitate. Citrate <=> cis-Aconitate + H2O (R01325, EC 4.2.1.3). Catalysed by aconitate hydratase: acnA (LU682_020390); aconitate hydratase 2 / 2-methylisocitrate dehydratase: acnB (LU682_019280).
Step 3: cis-Aconitate <=> Isocitrate. Isocitrate <=> cis-Aconitate + H2O (R01900, EC 4.2.1.3). Catalysed by aconitate hydratase: acnA; aconitate hydratase 2 / 2-methylisocitrate dehydratase: acnB.
Step 4: Isocitrate => Glyoxylate. Isocitrate <=> Succinate + Glyoxylate (R00479, EC 4.1.3.1). Catalysed by isocitrate/methylisocitrate lyase: aceA (LU682_009525).
Step 5: Acetyl-CoA + Glyoxylate <=> (S)-Malate. (S)-Malate + CoA <=> Acetyl-CoA + H2O + Glyoxylate (R00472, EC 2.3.3.9). Catalysed by malate synthase: LU682_001720.
Step 6: (S)-Malate <=> Oxaloacetate. (S)-Malate + NAD+ <=> Oxaloacetate + NADH + H+ (R00342, EC 1.1.1.37). Catalysed by malate dehydrogenase: LU682_003540.

Further reactions:
  Acetyl-CoA => Acetoacetyl-CoA. 2 Acetyl-CoA <=> CoA + Acetoacetyl-CoA (R00238, EC 2.3.1.9). Catalysed by acetyl-CoA C-acetyltransferase: LU682_003085, LU682_011415, LU682_013240, LU682_019865, LU682_025270.
  2-Phosphoglycolate => Glycolate. 2-Phosphoglycolate + H2O <=> Glycolate + Orthophosphate (R01334, EC 3.1.3.18). Catalysed by phosphoglycolate phosphatase: LU682_000255, LU682_002095, LU682_021295.
  Glycolate + Oxygen <=> Glyoxylate + Hydrogen peroxide (R00475, EC 1.1.3.15). Catalysed by glycolate dehydrogenase FAD-linked subunit: glcD (LU682_011465); glycolate dehydrogenase FAD-binding subunit: glcE (LU682_011460); glycolate dehydrogenase iron-sulfur subunit: glcF (LU682_011455).
  Hydrogen peroxide => Oxygen. 2 Hydrogen peroxide <=> Oxygen + 2 H2O (R00009, EC 1.11.1.6). Catalysed by catalase: katE (LU682_000360), LU682_002450, LU682_016200.
  Glycine => L-Serine. 5,10-Methylenetetrahydrofolate + Glycine + H2O <=> Tetrahydrofolate + L-Serine (R00945, EC 2.1.2.1). Catalysed by glycine hydroxymethyltransferase: LU682_001535, glyA (LU682_003630).
  Hydroxypyruvate => D-Glycerate. D-Glycerate + NAD+ <=> Hydroxypyruvate + NADH + H+ (R01388, EC 1.1.1.29, 1.1.1.81). Catalysed by glycerate dehydrogenase: LU682_004135; glyoxylate/hydroxypyruvate/2-ketogluconate reductase: LU682_025080.
  Hydroxypyruvate => D-Glycerate. D-Glycerate + NADP+ <=> Hydroxypyruvate + NADPH + H+ (R01392, EC 1.1.1.79, 1.1.1.81). Catalysed by glyoxylate/hydroxypyruvate/2-ketogluconate reductase: LU682_025080.
  Glycine => Ammonia. Glycine + Tetrahydrofolate + NAD+ <=> 5,10-Methylenetetrahydrofolate + Ammonia + CO2 + NADH + H+ (R01221, EC 1.4.1.27). Catalysed by glycine cleavage system P protein (glycine dehydrogenase): gcvP (LU682_005250), gcvP (LU682_028205); dihydrolipoyl dehydrogenase: lpdA (LU682_007985), lpdA (LU682_009175), lpdA (LU682_029415); glycine cleavage system T protein (aminomethyltransferase): gcvT (LU682_005240), gcvT (LU682_028215); glycine cleavage system H protein: gcvH (LU682_005255), gcvH (LU682_028210).
  Glyoxylate => 2-Hydroxy-3-oxopropanoate. 2 Glyoxylate <=> 2-Hydroxy-3-oxopropanoate + CO2 (R00013, EC 4.1.1.47). Catalysed by tartronate-semialdehyde synthase: gcl (LU682_008530).
  Formate <=> CO2. Formate + NAD+ <=> H+ + CO2 + NADH (R00519, EC 1.17.1.9). Catalysed by formate dehydrogenase major subunit: fdhF (LU682_020015); formate dehydrogenase iron-sulfur subunit: fdxH (LU682_002495), LU682_020020; formate dehydrogenase subunit delta: LU682_020010; formate dehydrogenase subunit gamma: LU682_002500, LU682_020025.
  Glycolate <=> Glyoxylate. Glycolate + NADP+ <=> Glyoxylate + NADPH + H+ (R00465, EC 1.1.1.79). Catalysed by glyoxylate/hydroxypyruvate/2-ketogluconate reductase: LU682_025080.
  Glycolate => Glyoxylate. Glycolate + Acceptor <=> Glyoxylate + Reduced acceptor (R00476, EC 1.1.99.14). Catalysed by glycolate dehydrogenase FAD-linked subunit: glcD; glycolate dehydrogenase FAD-binding subunit: glcE; glycolate dehydrogenase iron-sulfur subunit: glcF.
  Glycolate <=> Glyoxylate. Glycolate + NAD+ <=> Glyoxylate + NADH + H+ (R00717, EC 1.1.1.29). Catalysed by glycerate dehydrogenase: LU682_004135.
  L-Glutamate => L-Glutamine. ATP + L-Glutamate + Ammonia <=> ADP + Orthophosphate + L-Glutamine (R00253, EC 6.3.1.2). Catalysed by glutamine synthetase: LU682_007275, LU682_008010, glnT (LU682_013590), LU682_014790, LU682_020050, glnA (LU682_027455), LU682_028155, LU682_028165, LU682_029085.
  Hydroxypyruvate <=> 2-Hydroxy-3-oxopropanoate (R01394, EC 5.3.1.22). Catalysed by hydroxypyruvate isomerase: hyi (LU682_008525).
  D-Glycerate <=> 2-Hydroxy-3-oxopropanoate. D-Glycerate + NAD+ <=> 2-Hydroxy-3-oxopropanoate + NADH + H+ (R01745, EC 1.1.1.60). Catalysed by 2-hydroxy-3-oxopropionate reductase: LU682_008520.
  D-Glycerate <=> 2-Hydroxy-3-oxopropanoate. D-Glycerate + NADP+ <=> 2-Hydroxy-3-oxopropanoate + NADPH + H+ (R01747, EC 1.1.1.60). Catalysed by 2-hydroxy-3-oxopropionate reductase: LU682_008520.
  D-Glycerate => 2-Phospho-D-glycerate. D-Glycerate + ATP <=> 2-Phospho-D-glycerate + ADP (R08572, EC 2.7.1.165). Catalysed by glycerate 2-kinase: LU682_014635; glycerate 2-kinase: LU682_008515.
  Acetate => Acetyl-CoA. ATP + Acetate + CoA <=> AMP + Diphosphate + Acetyl-CoA (R00235, EC 6.2.1.1). Catalysed by acetyl-CoA synthetase: acs (LU682_007840), LU682_019875, acs (LU682_025635).
  4-Hydroxy-2-oxoglutarate <=> Pyruvate + Glyoxylate (R00470, EC 4.1.3.42). Catalysed by 2-dehydro-3-deoxyphosphogluconate aldolase / (4S)-4-hydroxy-2-oxoglutarate aldolase: LU682_005430.
  N-Formylderivatives => Formate. N-Formyl-L-glutamate + H2O <=> Formate + L-Glutamate (R00525, EC 3.5.1.68). Catalysed by N-formylglutamate deformylase: hutG (LU682_027370).
  N-Formylderivatives => Formate. 10-Formyltetrahydrofolate + H2O <=> Formate + Tetrahydrofolate (R00944, EC 3.5.1.10). Catalysed by formyltetrahydrofolate deformylase: purU (LU682_001560), purU (LU682_013600), purU (LU682_024550).

Compounds on the reference map, across all species:
Oxygen; CO2; Ammonia; Pyruvate; Acetyl-CoA; L-Glutamate; 2-Oxoglutarate; Hydrogen peroxide; Acetate; Oxaloacetate; Glycine; Succinate; Glyoxylate; L-Aspartate; Formate; L-Glutamine; L-Serine; Succinyl-CoA; Propanoyl-CoA; Glycerone phosphate; Butanoyl-CoA; (S)-Malate; Citrate; Glycolate; Hydroxypyruvate; 3-Phospho-D-glycerate; Oxalate; D-Glycerate; Glycolaldehyde; Isocitrate; Oxalyl-CoA; Acetoacetyl-CoA; cis-Aconitate; meso-Tartaric acid; 2-Phospho-D-glycerate; (S)-Methylmalonyl-CoA; Formyl-CoA; Crotonoyl-CoA; Pentanoyl-CoA; (R,R)-Tartaric acid; Dihydroxyfumarate; 2-Phosphoglycolate; 4-Hydroxy-2-oxoglutarate; 2-Hydroxy-3-oxopropanoate; D-Ribulose 1,5-bisphosphate; (R)-Methylmalonyl-CoA; Ethylene glycol; Mesaconate; 3-Ethylmalate; 3-Oxalomalate; 3-Propylmalate; Formyl phosphate; 2-Hydroxy-3-oxoadipate; 2-Hydroxy-3-oxosuccinate; trans-2,3-Epoxysuccinate; (R)-3-Hydroxybutanoyl-CoA; L-threo-3-Methylaspartate; L-Malyl-CoA; Iminoaspartate; L-erythro-3-Methylmalyl-CoA; 2-Methylfumaryl-CoA; N-Formylderivatives; (2S)-Ethylmalonyl-CoA; (2S)-Methylsuccinyl-CoA; D-erythro-3-Hydroxyaspartate; (2R)-Ethylmalonyl-CoA; D-Ribulose 1-phosphate

This pathway is Glyoxylate and dicarboxylate metabolism - Pseudomonas alloputida.
KEGG pathway pald00630
Class: Metabolism > Carbohydrate metabolism

Modules complete in this genome:
  Glyoxylate cycle (M00012)
  Glycine cleavage system (M00621)

Related pathways:
  Glycolysis / Gluconeogenesis; Citrate cycle (TCA cycle); Pentose phosphate pathway; Ascorbate and aldarate metabolism; Fatty acid degradation; Purine metabolism; Alanine, aspartate and glutamate metabolism; Glycine, serine and threonine metabolism; Cysteine and methionine metabolism; Pyruvate metabolism; Carbon fixation by Calvin cycle; Vitamin B6 metabolism; Nitrogen metabolism
